# RNA processing > pre-mRNA splicing > spliceosome assembly and disassembly > RNA helicase activities > RNA helicase (Brr2)

Organism: Calamus simplicifolius
Source: MapMan bin assignment (PLAZA 5.0)

Genes assigned to this bin (3):
- CALSI_Maker00012647
- CALSI_Maker00004450
- CALSI_Maker00040575

Identifier: 16.2.7.1.4
Parent bin: RNA processing > pre-mRNA splicing > spliceosome assembly and disassembly > RNA helicase activities
